# Chromatin organisation > DNA methylation > RNA-directed DNA methylation (RdDM) pathway > stabilization factor (SGS3)

Organism: Oryza sativa ssp. japonica
Source: MapMan bin assignment (PLAZA 5.0)

Genes assigned to this bin (2):
- LOC4351726 (protein SUPPRESSOR OF GENE SILENCING 3 homolog)
- LOC4351724 (protein SUPPRESSOR OF GENE SILENCING 3 homolog)

Identifier: 12.5.1.3
Parent bin: Chromatin organisation > DNA methylation > RNA-directed DNA methylation (RdDM) pathway
